Pathway: Pentose and glucuronate interconversions - Olleya sp. Bg11-27
KEGG pathway oll00040
Organism: Olleya sp. Bg11-27 (Prokaryotes > Bacteria > Bacteroidota > Olleya)
Genes are placed on KEGG's reference pathway by orthology. The organism may not use every step.
Class: Metabolism > Carbohydrate metabolism

## Reactions
UDP-glucose <=> UDP-glucuronate. UDP-glucose + H2O + 2 NAD+ <=> UDP-glucuronate + 2 NADH + 2 H+ (R00286, EC 1.1.1.22). Catalysed by UDPglucose 6-dehydrogenase: CW732_03275, CW732_03305.
4-Deoxy-L-threo-hex-4-enopyranuronate <=> 5-Dehydro-4-deoxy-D-glucuronate (R13196, EC 4.2.99.25). Catalysed by unsaturated pyranuronate lyase: CW732_00350, CW732_13020.
D-Ribulose 5-phosphate <=> D-Xylulose 5-phosphate (R01529, EC 5.1.3.1). Catalysed by ribulose-phosphate 3-epimerase: CW732_05995.
